Ubiquinone biosynthesis in Roseomonas mucosa

Class: Cofactor biosynthesis. Proteins placed by automatic annotation (unreviewed entries).

Member: 4-hydroxybenzoate polyprenyltransferase (EC 2.5.1.39). Genes: ubiA (APZ41_010180, A0A1S8D4Q8)
  all-trans-octaprenyl diphosphate + 4-hydroxybenzoate = 4-hydroxy-3-(all-trans-octaprenyl)benzoate + diphosphate [RHEA:27782]
Member: 2-methoxy-6-polyprenyl-1,4-benzoquinol methylase (EC 2.1.1.201); demethylmenaquinone methyltransferase (EC 2.1.1.163). Genes: ubiE (APZ41_011995, A0A1S8D6E1)
  a 2-methoxy-6-(all-trans-polyprenyl)benzene-1,4-diol + S-adenosyl-L-methionine = a 5-methoxy-2-methyl-3-(all-trans-polyprenyl)benzene-1,4-diol + S-adenosyl-L-homocysteine + H(+) [RHEA:28286]
  a 2-demethylmenaquinol + S-adenosyl-L-methionine = a menaquinol + S-adenosyl-L-homocysteine + H(+) [RHEA:42640]
Member: 3-demethylubiquinol 3-O-methyltransferase (EC 2.1.1.64); 2-polyprenyl-6-hydroxyphenol methylase (EC 2.1.1.222). Genes: ubiG (APZ41_015010, A0A1S8D426)
  a 3-demethylubiquinol + S-adenosyl-L-methionine = a ubiquinol + S-adenosyl-L-homocysteine + H(+) [RHEA:44380]
  a 3-(all-trans-polyprenyl)benzene-1,2-diol + S-adenosyl-L-methionine = a 2-methoxy-6-(all-trans-polyprenyl)phenol + S-adenosyl-L-homocysteine + H(+) [RHEA:31411]
Other members. Genes: APZ41_015785 (A0A1S8D1P4), APZ41_009600 (A0A1S8D717)
